Organism: Brassica napus
Source: MapMan bin assignment (PLAZA 5.0)

Component RPA1 (14):
C03p03990, C02p46200, C09p08030, A09p07190, C07p44760, C07p09270, C09p27880, A03p46710, A07p06210, A09p21780, A03p03540, A02p29120, A03p51740, C07p50260

Component RPA2 (3):
A04p18810 BNapus_Darmor_BZH_scaffold_129p00170 C04p54120

Component RPA3 (2):
A01p10600, C01p12540

MapMan bin: Cell cycle organisation > mitosis and meiosis > meiotic recombination > DNA strand exchange > RPA presynaptic filament assembly factor complex
Identifier: 13.3.5.4.4
Parent bin: Cell cycle organisation > mitosis and meiosis > meiotic recombination > DNA strand exchange
Child terms with annotated genes: Cell cycle organisation > mitosis and meiosis > meiotic recombination > DNA strand exchange > RPA presynaptic filament assembly factor complex > component RPA1 (14); Cell cycle organisation > mitosis and meiosis > meiotic recombination > DNA strand exchange > RPA presynaptic filament assembly factor complex > component RPA2 (3); Cell cycle organisation > mitosis and meiosis > meiotic recombination > DNA strand exchange > RPA presynaptic filament assembly factor complex > component RPA3 (2)
